Amino sugar and nucleotide sugar metabolism - Herbinix luporum
KEGG pathway hsd00520
Organism: Herbinix luporum (Prokaryotes > Bacteria > Clostridia > Herbinix)
The steps and any description are KEGG's general ones. This genome's genes are matched to them by orthology.
Class: Metabolism > Glycan biosynthesis and metabolism

## UDP-Galf biosynthesis, UDP-Glc => UDP-Galf (module M01004, complete in this genome)
Step 1: UDP-glucose <=> UDP-alpha-D-galactose (R00291, EC 5.1.3.2). Catalysed by UDP-glucose 4-epimerase: galE (SD1D_0033).
Step 2: UDP-alpha-D-galactose <=> UDP-alpha-D-galactofuranose (R00505, EC 5.4.99.9). Catalysed by UDP-galactopyranose mutase: SD1D_1659.

## UDP-MurNAc biosynthesis, Fru-6P => UDP-MurNAc (module M00995, partly present)
Step 1: D-Fructose 6-phosphate => D-Glucosamine 6-phosphate. Reaction R00768. No gene is listed for this step.
Step 2: D-Glucosamine 6-phosphate <=> alpha-D-Glucosamine 1-phosphate. alpha-D-Glucosamine 1-phosphate <=> D-Glucosamine 6-phosphate (R02060, EC 5.4.2.10). Catalysed by phosphoglucosamine mutase: glmM (SD1D_2130).
Step 3: alpha-D-Glucosamine 1-phosphate => N-Acetyl-alpha-D-glucosamine 1-phosphate. Acetyl-CoA + alpha-D-Glucosamine 1-phosphate <=> CoA + N-Acetyl-alpha-D-glucosamine 1-phosphate (R05332, EC 2.3.1.157). Catalysed by bifunctional UDP-N-acetylglucosamine pyrophosphorylase / glucosamine-1-phosphate N-acetyltransferase: SD1D_0594.
Step 4: N-Acetyl-alpha-D-glucosamine 1-phosphate => UDP-N-acetyl-alpha-D-glucosamine. UTP + N-Acetyl-alpha-D-glucosamine 1-phosphate <=> Diphosphate + UDP-N-acetyl-alpha-D-glucosamine (R00416, EC 2.7.7.23). Catalysed by bifunctional UDP-N-acetylglucosamine pyrophosphorylase / glucosamine-1-phosphate N-acetyltransferase: SD1D_0594.
Step 5: UDP-N-acetyl-alpha-D-glucosamine => UDP-N-acetyl-3-(1-carboxyvinyl)-D-glucosamine. Phosphoenolpyruvate + UDP-N-acetyl-alpha-D-glucosamine <=> UDP-N-acetyl-3-(1-carboxyvinyl)-D-glucosamine + Orthophosphate (R00660, EC 2.5.1.7). Catalysed by UDP-N-acetylglucosamine 1-carboxyvinyltransferase: murA2 (SD1D_0820), murA2-1 (SD1D_2371).
Step 6: UDP-N-acetyl-3-(1-carboxyvinyl)-D-glucosamine => UDP-N-acetylmuramate. UDP-N-acetylmuramate + NAD+ <=> UDP-N-acetyl-3-(1-carboxyvinyl)-D-glucosamine + NADH + H+ (R03191, EC 1.3.1.98). Catalysed by UDP-N-acetylmuramate dehydrogenase: murB (SD1D_0386). Alternatively: UDP-N-acetylmuramate + NADP+ <=> UDP-N-acetyl-3-(1-carboxyvinyl)-D-glucosamine + NADPH + H+ (R03192, EC 1.3.1.98). Catalysed by UDP-N-acetylmuramate dehydrogenase: murB.

## UDP-Glc biosynthesis, Glc => UDP-Glc (module M00549, partly present)
Step 1: alpha-D-Glucose => alpha-D-Glucose 6-phosphate. ATP + alpha-D-Glucose <=> ADP + alpha-D-Glucose 6-phosphate (R01786, EC 2.7.1.2). Catalysed by glucokinase: SD1D_0385.
Step 2: alpha-D-Glucose 6-phosphate <=> D-Glucose 1-phosphate. D-Glucose 1-phosphate <=> alpha-D-Glucose 6-phosphate (R00959, EC 5.4.2.2). Catalysed by phosphoglucomutase: pgcA (SD1D_0300).
Step 3: D-Glucose 1-phosphate <=> UDP-glucose. Reaction R00289. No gene is listed for this step.

## Further reactions
* alpha-D-Galactose => alpha-D-Galactose 1-phosphate. ATP + alpha-D-Galactose <=> ADP + alpha-D-Galactose 1-phosphate (R01092, EC 2.7.1.6). Catalysed by galactokinase: galK (SD1D_0476).
* D-Glucosamine 6-phosphate => D-Fructose 6-phosphate. D-Glucosamine 6-phosphate + H2O <=> D-Fructose 6-phosphate + Ammonia (R00765, EC 3.5.99.6). Catalysed by glucosamine-6-phosphate deaminase: SD1D_0593, SD1D_1331.
* N-Acetyl-D-mannosamine 6-phosphate <=> N-Acetyl-D-glucosamine 6-phosphate. N-Acetyl-D-glucosamine 6-phosphate <=> N-Acetyl-D-mannosamine 6-phosphate (R02087, EC 5.1.3.9). Catalysed by N-acylglucosamine-6-phosphate 2-epimerase: nanE (SD1D_1252).
* N-Acetyl-D-glucosamine 6-phosphate => D-Glucosamine 6-phosphate. N-Acetyl-D-glucosamine 6-phosphate + H2O <=> D-Glucosamine 6-phosphate + Acetate (R02059, EC 3.5.1.25). Catalysed by N-acetylglucosamine-6-phosphate deacetylase: SD1D_1332.
* Chitobiose => N-Acetyl-D-glucosamine + N-Acetyl-alpha-D-glucosamine 1-phosphate. Chitobiose + Orthophosphate <=> N-Acetyl-D-glucosamine + N-Acetyl-alpha-D-glucosamine 1-phosphate (R09942, EC 2.4.1.280). Catalysed by N,N'-diacetylchitobiose phosphorylase: SD1D_1945.
* alpha-D-Glucose 6-phosphate <=> beta-D-Fructose 6-phosphate (R02740, EC 5.3.1.9). Catalysed by glucose-6-phosphate isomerase: pgi (SD1D_2355).
* alpha-D-Glucose 6-phosphate <=> D-Fructose 6-phosphate (R13199, EC 5.3.1.9). Catalysed by glucose-6-phosphate isomerase: pgi.
* D-Glucose 1-phosphate => dTDP-glucose. dTTP + D-Glucose 1-phosphate <=> Diphosphate + dTDP-glucose (R02328, EC 2.7.7.24). Catalysed by glucose-1-phosphate thymidylyltransferase: rmlA1 (SD1D_0898).
* 1,4-beta-D-Xylan => D-Xylose. D-Xylose + 1,4-beta-D-Xylan <=> 1,4-beta-D-Xylan + H2O (R01433, EC 3.2.1.37). Catalysed by xylan 1,4-beta-xylosidase: xynB (SD1D_1167), SD1D_1826.
* UDP-L-arabinose <=> UDP-L-arabinofuranose (R09009, EC 5.4.99.9). Catalysed by UDP-galactopyranose mutase: SD1D_1659.
* Arabinan => L-Arabinose. Arabinan + H2O <=> Arabinan + L-Arabinose (R01762, EC 3.2.1.55). Catalysed by alpha-L-arabinofuranosidase: SD1D_1360, abfA (SD1D_2082).
* D-Fructose => D-Fructose 6-phosphate. ATP + D-Fructose <=> ADP + D-Fructose 6-phosphate (R00760, EC 2.7.1.4). Catalysed by fructokinase: gmuE (SD1D_0282).

## Modules complete in this genome
* UDP-Galf biosynthesis, UDP-Glc => UDP-Galf (M01004)
